Folate biosynthesis in Denitrobacterium detoxificans NPOH1

Genome GCF_001643775.1 (Actinomycetota); 5 of 9 orthologous groups present.

- FolE, GTP cyclohydrolase I (COG0302; EC 3.5.4.16): AAY81_RS01610 (WP_066664768.1, 186 aa)
  GTP + H2O = 7,8-dihydroneopterin 3'-triphosphate + formate + H(+)
- NIF3, GTP cyclohydrolase II (COG0327; EC 3.5.4.16): AAY81_RS05390 (WP_066662358.1, 299 aa)
  GTP + H2O = 7,8-dihydroneopterin 3'-triphosphate + formate + H(+)
- FolK, 7,8-dihydro-6-hydroxymethylpterin-pyrophosphokinase (COG0801; EC 2.7.6.3): AAY81_RS01480 (WP_066660530.1, 436 aa)
  6-hydroxymethyl-7,8-dihydropterin + ATP = (7,8-dihydropterin-6-yl)methyl diphosphate + AMP + H(+)
- FolP, Dihydropteroate synthase (COG0294; EC 2.5.1.15): AAY81_RS01480 (WP_066660530.1, 436 aa)
  (7,8-dihydropterin-6-yl)methyl diphosphate + 4-aminobenzoate = 7,8-dihydropteroate + diphosphate
- FolC, Folylpolyglutamate synthase/Dihydrofolate synthase (COG0285; EC 6.3.2.12;EC 6.3.2.17): AAY81_RS08805 (WP_240480576.1, 448 aa)
  7,8-dihydropteroate + L-glutamate + ATP = 7,8-dihydrofolate + ADP + phosphate + H(+); (6S)-5,6,7,8-tetrahydrofolyl-(gamma-L-Glu)(n) + L-glutamate + ATP = (6S)-5,6,7,8-tetrahydrofolyl-(gamma-L-Glu)(n+1) + ADP + phosphate + H(+)
Not found in this genome: FolE2 (COG1469), PhoA (COG1785), FolB (COG1539), FolA (COG0262)
